Organism: Afipia broomeae ATCC 49717. Proteins placed by automatic annotation (unreviewed entries).

Member: ethanolamine ammonia-lyase (EC 4.3.1.7). Genes: eutB (HMPREF9695_01558, K8PAF5), eutC (HMPREF9695_01557, K8PDF4)
  ethanolamine = acetaldehyde + NH4(+) [RHEA:15313]

Pathway: ethanolamine degradation (amine and polyamine degradation) in Afipia broomeae ATCC 49717.
